Purine nucleoside salvage in Petrotoga mobilis SJ95

Class: Purine metabolism. Proteins placed by automatic annotation (unreviewed entries).

Other members. Genes: Pmob_0573 (A9BH77), Pmob_1371 (A9BHW0)
